resveratrol biosynthesis

Organism: Saccharum spontaneum
Source: WildsugarcaneCyc enzyme list, placed on PMN pathways by enzyme name (computationally predicted pathway/genome database)

Identifier: PWY-84
Pathway class: Stilbene Biosynthesis; Stilbene Phytoalexin Biosynthesis
Linked pathways: (E)-4-coumaroyl-CoA -> phenylpropanoid biosynthesis
Evidence in the reference record: computational

Summary (from the reference record of this pathway):
General background: Resveratrol (3,5,4'-trihydroxystilbene) is the major polyphenol produced in a restricted number of plant genera with Vitis, Arachis and Pinus as the prime representatives where it is formed as a general response to biotic and abiotic stress. Resveratrol has been recognized as a stilbene-type phytoalexin [PMID 8421520] [PMID 9127691] and represents a parent compound of a family of molecules such as glucosides (e.g. piceid) [PMID 12697026], methylated derivatives (e.g. pterostilbene) and oligomers (α-viniferin, ε-viniferin) [PMID 10552833] with some of them expressing a higher fungicide toxicity than resveratrol itself. The enzyme, stilbene synthase (STS), catalyzing the formation of either resveratrol from p-coumaryl-CoA and/or pinosylvin (pinosylvin metabolism) from cinnamoyl-CoA belongs to the plant specific polyketide synthases and is closely related to the chalcone synthase(s) (CHS) [PMID 2033084] [PMID 8083886]. However, and although both enzymes use the same condensation mechanism up to the tetraketide intermediate the ring closure is different leading to resveratrol via a aldol-type cyclization and decarboxylation (STS) and to naringenin chalcone by means of a Claisen-type cyclization (CHS) [PMID 11432743]. While chalcone synthase is present in most higher plants stilbene synthase has a much more resticted distribution in the plant kingdom. It has been demonstrated that CHS and STS share a high similarity on the DNA and protein level [PMID 2450022] and that the enzyme(s) activity and specificity can be altered by just a few changes on the nucleotide level [PMID 2200709] [PMID 2033084] [PMID 1400374] [PMID 8083886]. Stilbenes have been shown to possess a number of attributes that makes them a desirable compound class for genetic engineering. The introduction of stilbene synthase to plant species devoid of this enzymes leads to the formation of resveratrol [PMID 2103451] and its 3-O-glucosid (piceid) [PMID 8421520], at the same time diminishing the content of the antinutritive sinapate esters in Brassica napus [PMID 16160820] (sinapate ester biosynthesis) or enhancing the tolerance against the grapevine mold Botrytis cinera [PMID 11432907]. The often observed glucosylation of resveratrol has been discussed as protective measure to prevent molecules from enzymic oxidation and therefore extending the half-life of these compounds in the cell [PMID 12697026]. The increase or introduction of resveratrol and its derivatives in plants is highly beneficial for the human diet since stilbenes have been demonstrated to have cardioprotective effects and anticancer properties [PMID 15517885] [PMID 9127691]. About the pathway: Resveratrol is synthesized from p-coumaroyl-CoA and 3 molecules of malonyl-CoA. The enzyme stilbene (or resveratrol) synthase is not very specific and can also accept other CoA esters, aliphatic as well as aromatic ones as primers for poylyketide synthesis including substrates not being present in plants [PMID 12620343] [PMID 11432743]. It is therefore considered as one of the major generators of carbon skeleton diversity in natural products. A common observation for this type of reactions is the occurrence of derailment products such as bis-noryangonin and p-coumaroyltriacetic acid lactone. The formation of bis-noryangonin has been detected in most stilbene synthase catalyzed reactions [PMID 12620343] [PMID 11432743] and has been described as an artificial bye-product of the chalcone/stilbene synthase reaction after the addition of 2 malonyl-CoA [PMID 1155951]. However, the enzyme responsible for the catalysis of bisnoryangonin, i.e. styrylpyrone synthase has been partially purified from Equisetum arvense and demonstrated to be different from chalcone oder stilbene synthase. The enzyme also accepts with lower efficiency caffeoyl-CoA which leads to the formation of hispidin (hispidin) representing another styrylpyrone detected in this more primitive gametophyte. The formation of p-coumaroyltriacetic acid lactone is catalyzed by a novel enzyme distinct from stilbene synthase [PMID 10469148]. The enzyme converts p-coumaryl-CoA and 3 molecules of malonyl-CoA to a novel pyrone, a linear tetraketide which has been elongated but not cyclized, i.e. p-coumaroyltriacetate. The final cyclization to p-coumaryltriacetic acid lactone occurs spontaneously.

Reaction steps:
1. 2 H+ + (E)-4-coumaroyl-CoA + H2O + 3 malonyl-CoA => 4 coenzyme A + 3 CO2 + p-coumaroyltriacetate (EC 2.3.1; RXN-7577)
   no enzyme is linked to this step in the database
2. H+ + (E)-4-coumaroyl-CoA + 2 malonyl-CoA => bis-noryangonin + 3 coenzyme A + 2 CO2 (EC 2.3.1; RXN-7575)
   enzyme: bis-noryangonin synthase, encoded by SSPON.02G0050770-1C, SSPON.02G0050770-2D
3. 3 H+ + (E)-4-coumaroyl-CoA + 3 malonyl-CoA => trans-resveratrol + 4 coenzyme A + 4 CO2 (EC 2.3.1.95; RXN-87)
   enzyme: trihydroxystilbene synthase, encoded by SSPON.05G0036930-1D
4. p-coumaroyltriacetate => p-coumaroyltriacetic acid lactone + H2O (RXN-7578; spontaneous)
   follows step 1

Genes (3): SSPON.02G0050770-1C, SSPON.02G0050770-2D, SSPON.05G0036930-1D
